Thiamine diphosphate biosynthesis in Trueperella bernardiae

Class: Cofactor biosynthesis. Proteins placed by automatic annotation (unreviewed entries).

Sub-pathway: thiamine diphosphate from thiamine phosphate
Step 1 of 1: thiamine-phosphate kinase (EC 2.7.4.16). Genes: thiL (AQZ59_01168, A0A0W1KJP3)
  thiamine phosphate + ATP = thiamine diphosphate + ADP [RHEA:15913]

Not placed at a step:
Member: pyridoxal kinase (EC 2.7.1.35). Genes: pdxK (AQZ59_00539, A0A0W1KKP9)
  pyridoxal + ATP = pyridoxal 5'-phosphate + ADP + H(+) [RHEA:10224]
